Organism: Glycine max
Source: MapMan bin assignment (MapMan store resource 533)

Genes assigned to this bin (2):
- LOC100783078 (isopentenyl-diphosphate Delta-isomerase I)
- LOC100789313 (isopentenyl-diphosphate Delta-isomerase II-like)

MapMan bin: Secondary metabolism > terpenoids > mevalonate pathway > isopentenyl diphosphate isomerase
Identifier: 9.1.1.7
Parent bin: Secondary metabolism > terpenoids > mevalonate pathway
